MapMan bin: Cytoskeleton organisation > microtubular network > Kinesin microtubule-based motor protein activities > motor protein (Kinesin-4)
Species: Vanilla planifolia
Database: MapMan bin assignment (PLAZA 5.0)
Identifier: 20.1.3.3
Parent bin: Cytoskeleton organisation > microtubular network > Kinesin microtubule-based motor protein activities

Genes assigned to this bin (3):
- HPP92_010906
- HPP92_010908
- HPP92_021875
